Thiamine diphosphate biosynthesis in Paracoccus sanguinis

Class: Cofactor biosynthesis. Proteins placed by automatic annotation (unreviewed entries).

Sub-pathway: thiamine phosphate from 4-amino-2-methyl-5-diphosphomethylpyrimidine and 4-methyl-5-(2-phosphoethyl)-thiazole
Step 1 of 1: thiamine phosphate synthase (EC 2.5.1.3). Genes: SAMN05444276_101380 (A0A1H2RKM8)
  2-(2-carboxy-4-methylthiazol-5-yl)ethyl phosphate + 4-amino-2-methyl-5-(diphosphooxymethyl)pyrimidine + 2 H(+) = thiamine phosphate + CO2 + diphosphate [RHEA:47848]
  4-methyl-5-(2-phosphooxyethyl)-thiazole + 4-amino-2-methyl-5-(diphosphooxymethyl)pyrimidine + H(+) = thiamine phosphate + diphosphate [RHEA:22328]
  2-[(2R,5Z)-2-carboxy-4-methylthiazol-5(2H)-ylidene]ethyl phosphate + 4-amino-2-methyl-5-(diphosphooxymethyl)pyrimidine + 2 H(+) = thiamine phosphate + CO2 + diphosphate [RHEA:47844]

Not placed at a step:
Member: thiazole synthase (EC 2.8.1.10). Genes: thiG (SAMN05444276_101379, A0A099GCK2)
  [ThiS sulfur-carrier protein]-C-terminal-Gly-aminoethanethioate + 2-iminoacetate + 1-deoxy-D-xylulose 5-phosphate = [ThiS sulfur-carrier protein]-C-terminal Gly-Gly + 2-[(2R,5Z)-2-carboxy-4-methylthiazol-5(2H)-ylidene]ethyl phosphate + 2 H2O + H(+) [RHEA:26297]
Member: aminopyrimidine aminohydrolase (EC 3.5.99.2). Genes: SAMN05444276_101383 (A0A1H2RL37), SAMN05444276_107107 (A0A1H3C494)
  4-amino-5-aminomethyl-2-methylpyrimidine + H2O = 4-amino-5-hydroxymethyl-2-methylpyrimidine + NH4(+) [RHEA:31799]
  thiamine + H2O = 5-(2-hydroxyethyl)-4-methylthiazole + 4-amino-5-hydroxymethyl-2-methylpyrimidine + H(+) [RHEA:17509]
Other members. Genes: SAMN05444276_101377 (A0A1H2RK48), SAMN05444276_101376 (A0A1H2RKW1)
